tRNA modification in Candidatus Bipolaricaulis sibiricus

Genome GCA_004102645.1 (Other_Bacteria); 16 of 67 orthologous groups present.

- MiaA, tRNA A37 N6-isopentenylltransferase MiaA (COG0324; EC 2.5.1.75): BIP78_0940 (QAA76706.1, 302 aa)
  adenosine(37) in tRNA + dimethylallyl diphosphate = N(6)-dimethylallyladenosine(37) in tRNA + diphosphate
- MiaB, tRNA A37 methylthiotransferase MiaB (COG0621; EC 2.8.4.3): BIP78_0632 (QAA76398.1, 423 aa), BIP78_0856 (QAA76622.1, 432 aa)
  N(6)-dimethylallyladenosine(37) in tRNA + (sulfur carrier)-SH + AH2 + 2 S-adenosyl-L-methionine = 2-methylsulfanyl-N(6)-dimethylallyladenosine(37) in tRNA + (sulfur carrier)-H + 5'-deoxyadenosine + L-methionine + A + S-adenosyl-L-homocysteine + 2 H(+)
- TsaB, tRNA A37 threonylcarbamoyladenosine modification protein TsaB (COG1214): BIP78_1365 (QAA77131.1, 215 aa)
- TsaC, tRNA A37 threonylcarbamoyladenosine synthetase subunit TsaC/SUA5/YrdC (COG0009; EC 2.7.7.87): BIP78_0013 (QAA75781.1, 336 aa)
  L-threonine + hydrogencarbonate + ATP = L-threonylcarbamoyladenylate + diphosphate + H2O
- TsaD, tRNA A37 threonylcarbamoyltransferase TsaD (COG0533; EC 2.3.1.234): BIP78_0376 (QAA76142.1, 375 aa)
  L-threonylcarbamoyladenylate + adenosine(37) in tRNA = N(6)-L-threonylcarbamoyladenosine(37) in tRNA + AMP + H(+)
- TsaE, tRNA A37 threonylcarbamoyladenosine biosynthesis protein TsaE (COG0802): BIP78_0212 (QAA75980.1, 139 aa)
- TrmB, tRNA G46 N7-methylase TrmB (COG0220; EC 2.1.1.33): BIP78_0642 (QAA76408.1, 332 aa)
  guanosine(46) in tRNA + S-adenosyl-L-methionine = N(7)-methylguanosine(46) in tRNA + S-adenosyl-L-homocysteine
- TrmD, tRNA G37 N-methylase TrmD (COG0336; EC 2.1.1.228): BIP78_0218 (QAA75986.1, 234 aa)
  guanosine(37) in tRNA + S-adenosyl-L-methionine = N(1)-methylguanosine(37) in tRNA + S-adenosyl-L-homocysteine + H(+)
- MnmA, tRNA U34 2-thiouridine synthase MnmA/TrmU, contains the PP-loop ATPase domain (COG0482; EC 2.8.1.13): BIP78_1074 (QAA76840.1, 345 aa), BIP78_1356 (QAA77122.1, 335 aa)
  S-sulfanyl-L-cysteinyl-[protein] + uridine(34) in tRNA + AH2 + ATP = 2-thiouridine(34) in tRNA + L-cysteinyl-[protein] + A + AMP + diphosphate + H(+)
- PcnB, tRNA nucleotidyltransferase/poly(A) polymerase (COG0617; EC 2.7.7.72): BIP78_0658 (QAA76424.1, 472 aa)
  a tRNA precursor + 2 CTP + ATP = a tRNA with a 3' CCA end + 3 diphosphate
- Gcd14, tRNA A58 N-methylase Trm61 (COG2519; EC 2.1.1.220): BIP78_1415 (QAA77181.1, 258 aa)
  adenosine(58) in tRNA + S-adenosyl-L-methionine = N(1)-methyladenosine(58) in tRNA + S-adenosyl-L-homocysteine + H(+)
- Pus10, tRNA U54 and U55 pseudouridine synthase Pus10 (COG1258; EC 5.4.99.25): BIP78_0909 (QAA76675.1, 403 aa)
  uridine(55) in tRNA = pseudouridine(55) in tRNA
- Tgt, Queuine/archaeosine tRNA-ribosyltransferase (COG0343; EC 2.4.2.29): BIP78_1339 (QAA77105.1, 404 aa)
  7-aminomethyl-7-carbaguanine + guanosine(34) in tRNA = 7-aminomethyl-7-carbaguanosine(34) in tRNA + guanine
- TilS, tRNA(Ile)-lysidine synthase TilS/MesJ or tRNA-C32 2-thiocytidine synthase TtcA (COG0037; EC 6.3.4.19;EC 2.8.1.-): BIP78_1244 (QAA77010.1, 515 aa)
  cytidine(34) in tRNA(Ile2) + L-lysine + ATP = lysidine(34) in tRNA(Ile2) + AMP + diphosphate + H(+)
- CmoM, tRNA-U34 5-carboxymethoxyuridine methylase CmoM (COG2227; EC:2.1.1.-): BIP78_0108 (QAA75876.1, 273 aa)
- TrmY, tRNA pseudouridine-54 N-methylase (COG1901; EC 2.1.1.257): BIP78_0510 (QAA76276.1, 190 aa)
  pseudouridine(54) in tRNA + S-adenosyl-L-methionine = N(1)-methylpseudouridine(54) in tRNA + S-adenosyl-L-homocysteine + H(+)
Not found in this genome: DusA (COG0042), MiaE (COG4445), TcdA (COG1179), Bud32 (COG3642), Pcc1 (COG2892), Trm11 (COG1041), MnmC (COG4121), MnmE (COG0486), MnmG (COG0445), QueA (COG0809), QueC (COG0603), QueD (COG0720), QueE (COG0602), QueFC (COG0780), QueG (COG1600), CCA1 (COG1746), Cgi121 (COG1617), SEN2 (COG1676), SelU (COG2603), SpoU (COG0566), TadA (COG0590), Tan1 (COG1818), RluF (COG1187), Thg1 (COG4021), TiaS (COG1571), TmcA (COG1444), TmcAL (COG1323), Trl1 (COG5324), Trm4 (COG0144), Trm5 (COG2520), Trm7 (COG0293), TrmA (COG2265), TrmFO (COG1206), TrmJ (COG0565), Dcm (COG0270), CmoB (COG0500), TapT (COG1187), TrmK (COG2384), TrmL (COG0219), TrmN6 (COG4123), TrmO (COG1720), TrmR (COG4122), Trm1 (COG1867), Trm10 (COG2419), Trm14 (COG0116), TruA (COG0101), TruB (COG0130), TruD (COG0585), Tyw1 (COG0731), Tyw3 (COG1590),  (COG2117)
